Fcer2
Organism: Mus musculus (translated from human by orthology)
Identifier: P20693
Protein name: Low affinity immunoglobulin epsilon Fc receptor

Regulation collected from pathway and interaction resources:
1. Fyn (Tyrosine-protein kinase Fyn) acts on Fcer2 [HINT, HPRD, PhosphoPoint, SPIKE; PMID 1387715, 1717997, 1446976, 16713569]
2. Signalling regulators without a cited paper, each inhibits Fcer2: Bcl6, Csf2, Irf4, Xrcc5 [Wang]
3. Signalling regulators without a cited paper, each activates Fcer2: Egr2, Il2, Il4, Lbr, Parp14 [Wang]
4. Pax5 (Paired box protein Pax-5) induces transcription of Fcer2 [ARACNe-GTEx, ENCODE-distal, ENCODE-proximal, Pavlidis2021, ReMap, TRRUST, DoRothEA confidence B; PMID 12731041, 17513763]
5. Rbpj (Recombining binding protein suppressor of hairless) induces transcription of Fcer2 [JASPAR, KEGG, KEGG-MEDICUS, Pavlidis2021, TFactS, DoRothEA confidence A; PMID 11986231, 17513763]
6. Bcl6 (B-cell lymphoma 6 protein homolog) represses transcription of Fcer2 [SIGNOR, TRRUST, DoRothEA confidence D; PMID 11342629]
7. Egr1 (Early growth response protein 1) represses transcription of Fcer2 [ENCODE-distal, GEREDB, PAZAR, RegNetwork, SIGNOR, TFactS, TRED, TRRUST, DoRothEA confidence A; PMID 9300687]
8. Irf4 (Interferon regulatory factor 4) induces transcription of Fcer2 [ARACNe-GTEx, ENCODE-distal, SIGNOR, TRRUST, DoRothEA confidence A; PMID 11342629]
9. Nfatc3 induces transcription of Fcer2 [Pavlidis2021; PMID 17513763]
10. Nfkb2 (Nuclear factor NF-kappa-B p100 subunit) induces transcription of Fcer2 [Pavlidis2021; PMID 17513763]
11. Prdm1 (PR domain zinc finger protein 1) represses transcription of Fcer2 [SIGNOR; PMID 11342629]
12. Tcf3 induces transcription of Fcer2 [Pavlidis2021; PMID 17513763]
13. Binding partners, no direction known: Itgax [HPRD, SPIKE; PMID 7621072, 16189514]